Aromatic amino acid biosynthesis in Youhaiella tibetensis fig4

Genome GCF_008000755.1 (Alphaproteobacteria); 18 of 23 orthologous groups present.

- AroG1, 3-deoxy-D-arabino-heptulosonate 7-phosphate (DAHP) synthase (COG0722; EC 2.5.1.54): FNA67_RS15930 (WP_147656876.1, 357 aa)
  D-erythrose 4-phosphate + phosphoenolpyruvate + H2O = 7-phospho-2-dehydro-3-deoxy-D-arabino-heptonate + phosphate
- AroG2, 3-deoxy-D-arabino-heptulosonate 7-phosphate (DAHP) synthase (COG3200; EC 2.5.1.54): FNA67_RS06870 (WP_049704491.1, 457 aa)
  D-erythrose 4-phosphate + phosphoenolpyruvate + H2O = 7-phospho-2-dehydro-3-deoxy-D-arabino-heptonate + phosphate
- AroB, 3-dehydroquinate synthetase (COG0337; EC 4.2.3.4): FNA67_RS19070 (WP_049706674.1, 372 aa)
  7-phospho-2-dehydro-3-deoxy-D-arabino-heptonate = 3-dehydroquinate + phosphate
- AroQ, 3-dehydroquinate dehydratase (COG0757; EC 4.2.1.10): FNA67_RS04905 (WP_147655262.1, 146 aa), FNA67_RS11965 (WP_049705388.1, 146 aa)
  3-dehydroquinate = 3-dehydroshikimate + H2O
- AroE, Shikimate 5-dehydrogenase (COG0169; EC 1.1.1.25): FNA67_RS04880 (WP_244616635.1, 287 aa), FNA67_RS21065 (WP_147658029.1, 278 aa)
  shikimate + NADP(+) = 3-dehydroshikimate + NADPH + H(+)
- AroK, Shikimate kinase (COG0703; EC 2.7.1.71): FNA67_RS19065 (WP_244616397.1, 191 aa)
  shikimate + ATP = 3-phosphoshikimate + ADP + H(+)
- AroA, 5-enolpyruvylshikimate-3-phosphate synthase (COG0128; EC 2.5.1.19): FNA67_RS11850 (WP_244616336.1, 421 aa)
  3-phosphoshikimate + phosphoenolpyruvate = 5-O-(1-carboxyvinyl)-3-phosphoshikimate + phosphate
- AroC, Chorismate synthase (COG0082; EC 4.2.3.5): FNA67_RS05535 (WP_147655334.1, 368 aa)
  5-O-(1-carboxyvinyl)-3-phosphoshikimate = chorismate + phosphate
- PheA, Chorismate mutase (COG1605; EC 5.4.99.5): FNA67_RS12860 (WP_147656300.1, 105 aa)
  chorismate = prephenate
- PheA2, Prephenate dehydratase (COG0077; EC 4.2.1.51): FNA67_RS01615 (WP_049707421.1, 277 aa)
  prephenate + H(+) = 3-phenylpyruvate + CO2 + H2O
- TyrA, Prephenate dehydrogenase (COG0287; EC 1.3.1.12): FNA67_RS20240 (WP_147657931.1, 323 aa)
  prephenate + NAD(+) = 3-(4-hydroxyphenyl)pyruvate + CO2 + NADH
- TrpE, Anthranilate/para-aminobenzoate synthases component I (COG0147): FNA67_RS10200 (WP_147655960.1, 502 aa), FNA67_RS21220 (WP_210246409.1, 599 aa)
- PabA, Anthranilate/para-aminobenzoate synthase component II (glutamine amidotransferase) (COG0512): FNA67_RS10195 (WP_147655959.1, 198 aa)
- TrpD, Anthranilate phosphoribosyltransferase glycosyltransferase domain (COG0547; EC 2.4.2.18): FNA67_RS10190 (WP_280176985.1, 347 aa)
  N-(5-phospho-beta-D-ribosyl)anthranilate + diphosphate = 5-phospho-alpha-D-ribose 1-diphosphate + anthranilate
- TrpF, Phosphoribosylanthranilate isomerase (COG0135; EC 5.3.1.24): FNA67_RS00800 (WP_049707280.1, 217 aa)
  N-(5-phospho-beta-D-ribosyl)anthranilate = 1-(2-carboxyphenylamino)-1-deoxy-D-ribulose 5-phosphate
- TrpC, Indole-3-glycerol phosphate synthase (COG0134; EC 4.1.1.48): FNA67_RS10185 (WP_174851698.1, 268 aa)
  1-(2-carboxyphenylamino)-1-deoxy-D-ribulose 5-phosphate + H(+) = (1S,2R)-1-C-(indol-3-yl)glycerol 3-phosphate + CO2 + H2O
- TrpA, Tryptophan synthase alpha chain (COG0159; EC 4.2.1.20): FNA67_RS00790 (WP_147654720.1, 274 aa)
  (1S,2R)-1-C-(indol-3-yl)glycerol 3-phosphate + L-serine = D-glyceraldehyde 3-phosphate + L-tryptophan + H2O
- TrpB, Tryptophan synthase beta chain (COG0133; EC 4.2.1.20): FNA67_RS00795 (WP_244616426.1, 399 aa)
  (1S,2R)-1-C-(indol-3-yl)glycerol 3-phosphate + L-serine = D-glyceraldehyde 3-phosphate + L-tryptophan + H2O
Not found in this genome: AroGA (COG2876), AroD (COG0710), AroK2 (COG1685), AroH (COG4401), TrpB2 (COG1350)
